RNA processing > RNA modification > N6-threonylcarbamoylation > tRNA adenine-N6-methyltransferase
Zea mays, MapMan bin assignment (PLAZA 5.0)

Identifier: 16.5.2.4
Parent bin: RNA processing > RNA modification > N6-threonylcarbamoylation

Genes assigned to this bin (1):
- LOC100191276 (uncharacterized LOC100191276)
